# Phosphotransferase system (PTS) - Marilutibacter alkalisoli
KEGG pathway lyj02060
Organism: Marilutibacter alkalisoli (Prokaryotes > Bacteria > other Gammaproteobacteria > Marilutibacter)
The steps and any description are KEGG's general ones. This genome's genes are matched to them by orthology.
Class: Environmental Information Processing > Membrane transport

The phosphoenolpyruvate (PEP)-dependent phosphotransferase system (PTS) is a major mechanism used by bacteria for uptake of carbohydrates, particularly hexoses, hexitols, and disaccharides, where the source of energy is from PEP. The PTS consists of two general components, enzyme I (EI) and histidine phosphocarrier protein (HPr), and of membrane-bound sugar specific permeases (enzymes II). Each enzyme II (EII) complex consists of one or two hydrophobic integral membrane domains (domains C and D) and two hydrophilic domains (domains A and B). EII complexes may exist as distinct proteins or as a single multidomain protein. The PTS catalyzes the uptake of carbohydrates and their conversion into their respective phosphoesters during transport. There are four successive phosphoryl transfers in the PTS. Initial autophosphorylation of EI, using PEP as a substrate, is followed by transfer of the phosphoryl group from EI to HPr. EIIA catalyzes the self-phosphoryl transfer from HPr after which the phosphoryl group is transferred to histidine or cysteine residues of EIIB. The sugar is transported through the membrane-bound EIIC and is phosphorylated by the appropriate sugar-specific EIIB.

Interactions and regulation (reference wiring, genes placed by orthology)
  ptsP activates FKV23_03875 [ptsH] by phosphorylation.
  FKV23_03875 [ptsH] activates FKV23_03880 [manXa] by phosphorylation.
  FKV23_03880 [manXa] is linked to D-Mannose 6-phosphate (relation type not given).
  D-Mannose is linked to FKV23_03880 [manXa] (relation type not given).

Genes
  ptsP (FKV23_03870): phosphoenolpyruvate--protein phosphotransferase [K08483; EC 2.7.3.9]
  FKV23_03875: HPr family phosphocarrier protein [K02784]
  FKV23_03880: PTS fructose IIA subunit family protein [K02793; EC 2.7.1.191]
